Carbohydrate-active enzymes of one genome, by CAZy family (locus or protein name [GenBank protein]).
Glycoside Hydrolases (GH) in 12 proteins; GlycosylTransferases (GT) in 23 proteins; Polysaccharide Lyases (PL) in 1 proteins; Carbohydrate Esterases (CE) in 2 proteins; Carbohydrate-Binding Modules (CBM) in 3 proteins

GH1
  SA2180 [AAW37056.1]
  SA0251 [AAW38806.1]
GH13
  SA0517 [AAW37636.1]
  SA1551 [AAW36743.1]
GH32
  SA2029 [AAW36993.1]
GH73
  SA2298 [AAW38518.1]
  SA1062 [AAW36526.1]
  SA2666 [AAW38664.1]
  SA1825 [AAW38352.1]
GH170
  SACOL0176 [AAW37472.1]
GHnc
  SACOL2088 [AAW37049.1]
  SACOL0379 [AAW38848.1]
GT2
  SA2578 [AAW38580.1]
  SA0764 [AAW37823.1]
  SA0697 [AAW37761.1]
  SA0243 [AAW38798.1]
  SA2689 [AAW38686.1]
GT4
  SA2670 [AAW38668.1]
  SA0144 [AAW37441.1]
  SA0611 [AAW37720.1]
  SA0115 [AAW38758.1]
  UDP-GlcNAc: L-malate α-N-acetylglucosaminyltransferase (BshA;vSA1498) [AAW36693.1]
  SACOL0052 / SA0052 (TagE) [AAW38701.1]
  UDP-GlcNAc: [wall teichoic acid] polyribitol phosphate α-1,4-N-acetylglucosaminyltransferase (TarM; TarM(Sa); SACOL1043; SA1043 ) [AAW36508.1]
  SA0147 [AAW37444.1]
  SA0612 [AAW37721.1]
GT8
  SACOL2669 [AAW38667.1]
GT26
  SA0693 [AAW37757.1]
GT28
  SA1022 [AAW36488.1]
  SA1453 (MurG) [AAW38198.1]
GT51
  SA1779 [AAW38308.1]
  SA1932 [AAW38373.1]
  SA1490 (Pbp2) [AAW36685.1]
GT119
  SACOL1122 [AAW38002.1]
  SACOL2075 (FtsW) [AAW37037.1]
PL8
  SA2194 [AAW37070.1]
CE4
  SA2691 [AAW37341.1]
CE9
  SA0761 (NagA) [AAW37820.1]
CBM50
  SACOL1264 [AAW38096.1]
CBM50+CBM50
  SACOL0723 [AAW37786.1]
CBM50+CBM50+CBM50
  SACOL0507 [AAW37626.1]

Name of this entry: Staphylococcus aureus subsp. aureus COL.